Pathway: RNA polymerase - Vicia villosa (hairy vetch)
KEGG pathway vvo03020
Organism: Vicia villosa (hairy vetch) (Eukaryotes > Plants > Eudicots > Pea family)
The steps and any description are KEGG's general ones. This genome's genes are matched to them by orthology.
Class: Genetic Information Processing > Transcription

[Genes]
131602599: DNA-directed RNA polymerase I subunit RPA1 [K02999; EC 2.7.7.6]
131660906: DNA-directed RNA polymerase I subunit RPA12 [K03000]
131601103: DNA-directed RNA polymerase I subunit RPA2 [K03002; EC 2.7.7.6]
131652001: DNA-directed RNA polymerase II subunit RPB1 [K03006; EC 2.7.7.6]
131602235: DNA-directed RNA polymerase subunit 10-like protein [K03007]
131646190: DNA-directed RNA polymerase subunit 10-like protein [K03007]
131601629: DNA-directed RNA polymerases II, IV and V subunit 11 [K03008]
131647198: DNA-directed RNA polymerases II, IV and V subunit 11-like [K03008]
131611893: DNA-directed RNA polymerases II, IV and V subunit 12 [K03009]
131634630: DNA-directed RNA polymerases II, IV and V subunit 12 [K03009]
131596644: DNA-directed RNA polymerase II subunit RPB2 [K03010; EC 2.7.7.6]
131652441: DNA-directed RNA polymerase II subunit RPB2-like [K03010; EC 2.7.7.6]
131602535: DNA-directed RNA polymerases II, IV and V subunit 3-like [K03011]
131599825: DNA-directed RNA polymerases IV and V subunit 4-like [K03012]
131599829: DNA-directed RNA polymerases IV and V subunit 4-like [K03012]
131616223: DNA-directed RNA polymerase II subunit 4 [K03012]
131616390: DNA-directed RNA polymerase II subunit 4 [K03012]
131612389: DNA-directed RNA polymerase V subunit 5A-like [K03013]
131622938: DNA-directed RNA polymerase V subunit 5A-like [K03013]
131623003: DNA-directed RNA polymerases II and IV subunit 5A-like [K03013]
131636651: DNA-directed RNA polymerases II and IV subunit 5A-like [K03013]
131637302: DNA-directed RNA polymerases II and IV subunit 5A-like [K03013]
131647525: DNA-directed RNA polymerases II and IV subunit 5A-like [K03013]
131652623: DNA-directed RNA polymerases II and IV subunit 5A [K03013]
131657142: DNA-directed RNA polymerase V subunit 5C-like [K03013]
131657150: DNA-directed RNA polymerase V subunit 5C-like isoform X1 [K03013]
131610388: DNA-directed RNA polymerases II, IV and V subunit 6A-like [K03014]
131607694: DNA-directed RNA polymerase II subunit RPB7-like [K03015]
131652597: DNA-directed RNA polymerase II subunit RPB7 [K03015]
131599277: DNA-directed RNA polymerases II, IV and V subunit 8B-like [K03016]
131599698: DNA-directed RNA polymerases II and V subunit 8A-like [K03016]
131605596: uncharacterized protein LOC131605596 [K03016]
131621119: DNA-directed RNA polymerases II, IV and V subunit 8B-like [K03016]
131636079: DNA-directed RNA polymerases II, IV and V subunit 8B-like [K03016]
131599726: DNA-directed RNA polymerases II, IV and V subunit 9A-like [K03017]
131601699: DNA-directed RNA polymerases II, IV and V subunit 9A [K03017]
131626550: DNA-directed RNA polymerase III subunit RPC1 [K03018; EC 2.7.7.6]
131612896: DNA-directed RNA polymerase III subunit RPC11 [K03019]
131630549: DNA-directed RNA polymerases I and III subunit RPAC2 [K03020]
131616479: DNA-directed RNA polymerase III subunit 2-like [K03021; EC 2.7.7.6]
131616480: DNA-directed RNA polymerase III subunit 2-like [K03021; EC 2.7.7.6]
131595945: DNA-directed RNA polymerase III subunit RPC7 [K03024]
131662253: DNA-directed RNA polymerases I and III subunit RPAC1 [K03027]
131652425: DNA-directed RNA polymerase IV subunit 1 [K16250; EC 2.7.7.6]
131639111: DNA-directed RNA polymerase V subunit 1 [K16251; EC 2.7.7.6]
131618121: DNA-directed RNA polymerase IV and V subunit 7 [K16253]
